RNA biosynthesis > RNA polymerase II-dependent transcription > transcription initiation > TATA box-binding protein (TBP) regulation
Cucumis sativus L., MapMan bin assignment (PLAZA 5.0)

Identifier: 15.3.3.6
Parent bin: RNA biosynthesis > RNA polymerase II-dependent transcription > transcription initiation
Child terms with annotated genes: RNA biosynthesis > RNA polymerase II-dependent transcription > transcription initiation > TATA box-binding protein (TBP) regulation > NC2 regulator heterodimer (3); RNA biosynthesis > RNA polymerase II-dependent transcription > transcription initiation > TATA box-binding protein (TBP) regulation > TBP-associated factor (MOT1) (3)

RNA biosynthesis > RNA polymerase II-dependent transcription > transcription initiation > TATA box-binding protein (TBP) regulation > NC2 regulator heterodimer (3):
CsaV3_1G003510 CsaV3_5G029530 CsaV3_6G038670

RNA biosynthesis > RNA polymerase II-dependent transcription > transcription initiation > TATA box-binding protein (TBP) regulation > TBP-associated factor (MOT1) (3):
CsaV3_3G021080, CsaV3_3G021060, CsaV3_4G017750
